Organism: Sisymbrium irio
Source: PlantRegMap
Method: promoter motif matches that lie in conserved elements or pass the FunTFBS conservation filter

Targets with a functional binding site (FunTFBS) (6):
676722374, 676784642, 676749422, 676765614, 676716290, 676717322

Targets with a motif in a conserved element (67):
676724494, 676782268, 676726678, 676747508, 676714316, 676717758, 676749242, 676758638, 676747200, 676708776, 676759068, 676717824, 676734078, 676794146, 676728298, 676750322, 676759374, 676793568, 676742902, 676726638, 676730590, 676729846, 676744322, 676739514, 676756244,
676782586, 676794152, 676727646, 676752372, 676781468, 676774332, 676756412, 676787212, 676760598, 676776646, 676712760, 676725584, 676731294, 676715506, 676756734, 676783596, 676734758, 676764640, 676779466, 676720604, 676759750, 676748242, 676742586, 676713694, 676728822,
676714158, 676730704, 676767952, 676734880, 676714720, 676741094, 676734782, 676728362, 676740650, 676748174, 676747914, 676708530, 676786258, 676746974, 676784596, 676749856, 676770070

Regulon: 676744856 targets
